L-histidine biosynthesis in Chlorogloeopsis fritschii PCC 6912

Class: Amino-acid biosynthesis. Proteins placed by automatic annotation (unreviewed entries).

Sub-pathway: L-histidine from 5-phospho-alpha-D-ribose 1-diphosphate
Step 1 of 9: ATP phosphoribosyltransferase (EC 2.4.2.17). Genes: hisG (PCC6912_11680, A0A3S5K2E4)
  1-(5-phospho-beta-D-ribosyl)-ATP + diphosphate = 5-phospho-alpha-D-ribose 1-diphosphate + ATP [RHEA:18473]
Step 3 of 9: phosphoribosyl-AMP cyclohydrolase (EC 3.5.4.19); phosphoribosyl-ATP diphosphatase (EC 3.6.1.31). Genes: hisI (PCC6912_31490, A0A3S0XY36), hisI (PCC6912_26800, A0A433NHG9)
  1-(5-phospho-beta-D-ribosyl)-5'-AMP + H2O = 1-(5-phospho-beta-D-ribosyl)-5-[(5-phospho-beta-D-ribosylamino)methylideneamino]imidazole-4-carboxamide [RHEA:20049]
  1-(5-phospho-beta-D-ribosyl)-ATP + H2O = 1-(5-phospho-beta-D-ribosyl)-5'-AMP + diphosphate + H(+) [RHEA:22828]
Step 4 of 9: 1-(5-phosphoribosyl)-5-[(5-phosphoribosylamino)methylideneamino]imidazole-4-carboxamide isomerase (EC 5.3.1.16). Genes: hisA (PCC6912_38070, A0A3S1FGJ0)
  1-(5-phospho-beta-D-ribosyl)-5-[(5-phospho-beta-D-ribosylamino)methylideneamino]imidazole-4-carboxamide = 5-[(5-phospho-1-deoxy-D-ribulos-1-ylimino)methylamino]-1-(5-phospho-beta-D-ribosyl)imidazole-4-carboxamide [RHEA:15469]
Step 5 of 9: imidazole glycerol-phosphate synthase (EC 4.3.2.10). Genes: hisF (PCC6912_04060, A0A433NRX9)
  5-[(5-phospho-1-deoxy-D-ribulos-1-ylimino)methylamino]-1-(5-phospho-beta-D-ribosyl)imidazole-4-carboxamide + L-glutamine = D-erythro-1-(imidazol-4-yl)glycerol 3-phosphate + 5-amino-1-(5-phospho-beta-D-ribosyl)imidazole-4-carboxamide + L-glutamate + H(+) [RHEA:24793]
Step 5 of 9: imidazole glycerol-phosphate synthase (EC 4.3.2.10); glutaminase (EC 3.5.1.2). Genes: hisH (PCC6912_47400, A0A433N2V4)
  5-[(5-phospho-1-deoxy-D-ribulos-1-ylimino)methylamino]-1-(5-phospho-beta-D-ribosyl)imidazole-4-carboxamide + L-glutamine = D-erythro-1-(imidazol-4-yl)glycerol 3-phosphate + 5-amino-1-(5-phospho-beta-D-ribosyl)imidazole-4-carboxamide + L-glutamate + H(+) [RHEA:24793]
  L-glutamine + H2O = L-glutamate + NH4(+) [RHEA:15889]
Step 6 of 9: imidazoleglycerol-phosphate dehydratase (EC 4.2.1.19). Genes: hisB (PCC6912_02040, A0A433NRD4)
  D-erythro-1-(imidazol-4-yl)glycerol 3-phosphate = 3-(imidazol-4-yl)-2-oxopropyl phosphate + H2O [RHEA:11040]
Step 7 of 9: histidinol-phosphate transaminase (EC 2.6.1.9). Genes: hisC (PCC6912_29650, A0A3S0YBQ2), hisC (PCC6912_06380, A0A433NPU1)
  L-histidinol phosphate + 2-oxoglutarate = 3-(imidazol-4-yl)-2-oxopropyl phosphate + L-glutamate [RHEA:23744]
Step 9 of 9: histidinol dehydrogenase (EC 1.1.1.23). Genes: hisD (PCC6912_36030, A0A3S1FH03), hisD (PCC6912_58570, A0A433MY25)
  L-histidinol + 2 NAD(+) + H2O = L-histidine + 2 NADH + 3 H(+) [RHEA:20641]

Not placed at a step:
Other members. Genes: hisZ (PCC6912_23640, A0A3S1FP85)
